# Amino acid metabolism > degradation > cysteine > sulfur dioxygenase

Organism: Cardamine hirsuta
Source: MapMan bin assignment (PLAZA 5.0)

Genes assigned to this bin (3):
- CARHR042800
- CARHR043830
- CARHR043840

Identifier: 4.2.6.2
Parent bin: Amino acid metabolism > degradation > cysteine
